# Brast06G088900 targets

Organism: Brachypodium stacei
Source: PlantRegMap
Method: promoter scan with the factor's binding motif, no further support

Genes with the motif in their promoter (457):
Brast03G222800, Brast06G110500, Brast08G069100, Brast10G070400, Brast08G210800, Brast05G167800, Brast05G198700, Brast07G036900, Brast03G002900, Brast02G284300, Brast06G112900, Brast04G244400, Brast08G134400, Brast02G036500, Brast01G278700, Brast01G052700, Brast06G045400, Brast10G179900, Brast02G117800, Brast03G090900, Brast09G053600, Brast01G294800, Brast03G296200, Brast04G009900, Brast08G182200,
Brast08G238500, Brast10G159400, Brast10G030700, Brast04G032800, Brast04G036300, Brast03G123700, Brast05G030900, Brast07G168600, Brast02G002600, Brast05G265300, Brast05G012100, Brast08G105500, Brast01G306500, Brast02G173500, Brast02G252500, Brast04G332500, Brast01G310000, Brast04G247800, Brast10G151300, Brast09G031200, Brast05G039300, Brast10G178400, Brast01G188600, Brast09G023800, Brast07G127300,
Brast07G000200, Brast07G079300, Brast09G094400, Brast04G343800, Brast10G080600, Brast02G088600, Brast01G011100, Brast04G004500, Brast05G122000, Brast09G139800, Brast03G242100, Brast07G215800, Brast10G160400, Brast05G054300, Brast09G091800, Brast01G136200, Brast06G227400, Brast03G278300, Brast09G041500, Brast04G000500, Brast10G093100, Brast03G133400, Brast09G088300, Brast06G150500, Brast02G374900,
Brast06G145000, Brast02G082800, Brast05G089800, Brast03G117700, Brast06G240200, Brast08G005900, Brast03G065900, Brast02G133800, Brast09G001700, Brast02G362200, Brast04G272700, Brast07G004100, Brast06G136600, Brast09G062100, Brast01G209600, Brast07G140100, Brast02G174200, Brast01G352000, Brast05G096600, Brast05G149300, Brast09G236300, Brast07G232500, Brast06G162100, Brast02G043700, Brast01G282500,
Brast08G026400, Brast09G051000, Brast07G230000, Brast03G263000, Brast07G006200, Brast08G146500, Brast02G308800, Brast07G125200, Brast04G335700, Brast04G165600, Brast01G022000, Brast10G087900, Brast08G194700, Brast05G233700, Brast01G062300, Brast10G024000, Brast08G227700, Brast07G048300, Brast02G385200, Brast09G051100, Brast06G012600, Brast03G048300, Brast08G248600, Brast06G021800, Brast04G285700,
Brast01G069000, Brast03G192000, Brast06G147000, Brast07G194700, Brast03G298200, Brast02G207800, Brast08G104400, Brast05G059000, Brast04G000400, Brast07G226400, Brast06G171700, Brast02G044700, Brast09G063300, Brast06G020500, Brast09G117200, Brast07G043600, Brast03G023100, Brast08G248900, Brast10G174600, Brast03G157300, Brast09G117100, Brast01G051500, Brast03G066000, Brast06G022700, Brast07G202500,
Brast05G288000, Brast01G334600, Brast05G265700, Brast04G023600, Brast01G252300, Brast02G204000, Brast02G334100, Brast10G032900, Brast05G216000, Brast01G207100, Brast04G093700, Brast02G093200, Brast09G133000, Brast01G384800, Brast06G176300, Brast05G181700, Brast05G126600, Brast04G059600, Brast08G229600, Brast03G010100, Brast01G255000, Brast07G205300, Brast04G209200, Brast01G069600, Brast09G261500,
Brast09G215400, Brast07G205800, Brast01G251300, Brast04G127000, Brast02G164800, Brast02G107200, Brast03G079900, Brast06G147800, Brast10G002600, Brast05G273900, Brast05G235100, Brast10G191400, Brast02G167700, Brast10G090000, Brast01G157000, Brast09G256100, Brast10G032600, Brast01G367300, Brast04G035300, Brast04G095600, Brast01G027200, Brast09G131500, Brast09G103800, Brast02G234300, Brast09G058400,
Brast05G067500, Brast03G159100, Brast01G303300, Brast02G325300, Brast10G096700, Brast05G023900, Brast07G034600, Brast08G246800, Brast10G120600, Brast07G224500, Brast01G311800, Brast06G091700, Brast08G030700, Brast04G011700, Brast09G125500, Brast08G129500, Brast03G273200, Brast01G175500, Brast08G001700, Brast02G021900, Brast08G145900, Brast09G072300, Brast10G042500, Brast04G213900, Brast05G020400,
Brast02G031400, Brast04G083600, Brast03G155300, Brast05G202600, Brast03G067000, Brast06G104600, Brast03G118500, Brast07G051900, Brast05G093600, Brast01G178100, Brast07G145200, Brast10G090500, Brast09G248500, Brast03G234200, Brast06G066900, Brast10G056500, Brast01G178600, Brast06G115100, Brast05G162100, Brast02G078800, Brast04G269500, Brast06G106900, Brast01G372500, Brast09G020600, Brast06G103900,
Brast03G128200, Brast02G382700, Brast09G186600, Brast09G055500, Brast02G181200, Brast09G246500, Brast03G101300, Brast06G003200, Brast08G212100, Brast08G128200, Brast06G107100, Brast06G007200, Brast07G158700, Brast07G076100, Brast10G170900, Brast02G373100, Brast10G017700, Brast04G252500, Brast03G179700, Brast06G128800, Brast05G299000, Brast02G266500, Brast05G123200, Brast01G039600, Brast06G219500,
Brast05G238800, Brast01G014800, Brast08G093900, Brast06G045900, Brast08G241800, Brast07G087000, Brast07G065000, Brast08G213200, Brast09G052900, Brast04G073300, Brast09G112600, Brast07G197600, Brast07G213300, Brast10G135600, Brast02G013400, Brast09G113100, Brast01G258000, Brast02G084100, Brast01G208500, Brast09G033000, Brast02G348300, Brast04G012900, Brast02G136000, Brast04G126800, Brast09G164600,
Brast09G215500, Brast07G188800, Brast02G330100, Brast09G259600, Brast01G043300, Brast02G383500, Brast02G336400, Brast02G076900, Brast08G039000, Brast07G202400, Brast05G037300, Brast02G185300, Brast07G101700, Brast09G101800, Brast07G235200, Brast05G087500, Brast05G078000, Brast04G255100, Brast03G037000, Brast02G357400, Brast10G017200, Brast02G201900, Brast05G222100, Brast01G120100, Brast06G144900,
Brast01G245600, Brast07G215300, Brast04G280100, Brast09G003300, Brast03G100700, Brast02G094700, Brast05G090300, Brast05G292300, Brast02G198800, Brast02G093300, Brast07G047800, Brast08G229300, Brast08G244800, Brast10G200200, Brast04G085100, Brast05G121400, Brast06G233100, Brast07G076000, Brast03G212500, Brast07G103400, Brast01G279700, Brast04G295100, Brast10G165400, Brast03G296900, Brast02G078000,
Brast03G301300, Brast07G043300, Brast01G074200, Brast10G148400, Brast04G251500, Brast02G066900, Brast05G269000, Brast10G028400, Brast08G137500, Brast06G135100, Brast10G102600, Brast06G126100, Brast06G002100, Brast01G290700, Brast09G242000, Brast09G079800, Brast02G125500, Brast04G000800, Brast02G251200, Brast02G381200, Brast04G310900, Brast07G077200, Brast03G076800, Brast04G257200, Brast04G200200,
Brast09G087300, Brast03G043900, Brast03G177800, Brast06G139700, Brast02G078700, Brast03G013200, Brast07G184000, Brast01G292800, Brast03G269900, Brast09G142900, Brast01G000600, Brast06G059000, Brast01G213300, Brast09G256800, Brast05G242700, Brast03G102700, Brast07G004200, Brast05G022200, Brast07G216300, BrastK000300, Brast10G160600, Brast08G193600, Brast01G113600, Brast05G174800, Brast04G317800,
Brast08G249700, Brast03G293500, Brast04G057400, Brast05G219800, Brast09G219100, Brast08G074600, Brast02G203900, Brast05G064500, Brast07G017500, Brast01G290400, Brast08G117100, Brast08G039700, Brast06G055700, Brast03G036600, Brast01G209700, Brast09G099000, Brast07G053900, Brast03G004400, Brast01G062400, Brast03G141300, Brast06G186200, Brast01G009500, Brast08G123600, Brast09G002100, Brast06G004100,
Brast02G056200, Brast10G187500, Brast04G264600, Brast09G015000, Brast01G343000, Brast02G131200, Brast03G292900, Brast03G142600, Brast06G010200, Brast01G032800, Brast03G000600, Brast06G029800, Brast02G007800, Brast05G063600, Brast08G010100, Brast05G219300, Brast02G014900, Brast06G228900, Brast08G238600, Brast10G144100, Brast01G060600, Brast05G277200, Brast10G004000, Brast02G346300, Brast08G178700,
Brast07G190500, Brast08G074500, Brast07G197400, Brast02G016800, Brast07G039700, Brast07G236300, Brast03G008100
